Organism: Nitrosopumilus oxyclinae. Proteins placed by automatic annotation (unreviewed entries).

Sub-pathway: L-tryptophan from chorismate
Step 1 of 5: anthranilate synthase (EC 4.1.3.27). Genes: C5F49_04090 (A0A7D5RE17)
  chorismate + L-glutamine = anthranilate + pyruvate + L-glutamate + H(+) [RHEA:21732]
Step 2 of 5: anthranilate phosphoribosyltransferase (EC 2.4.2.18). Genes: trpD (C5F49_04080, A0A7D5RB50)
  N-(5-phospho-beta-D-ribosyl)anthranilate + diphosphate = 5-phospho-alpha-D-ribose 1-diphosphate + anthranilate [RHEA:11768]
Step 4 of 5: indole-3-glycerol-phosphate synthase (EC 4.1.1.48). Genes: C5F49_04075 (A0A7D5R8S3)
  1-(2-carboxyphenylamino)-1-deoxy-D-ribulose 5-phosphate + H(+) = (1S,2R)-1-C-(indol-3-yl)glycerol 3-phosphate + CO2 + H2O [RHEA:23476]
Step 5 of 5: tryptophan synthase (EC 4.2.1.20). Genes: trpA (C5F49_04065, A0A7D5R0N9), trpB (C5F49_04070, A0A7D5RAI0)
  (1S,2R)-1-C-(indol-3-yl)glycerol 3-phosphate + L-serine = D-glyceraldehyde 3-phosphate + L-tryptophan + H2O [RHEA:10532]

Pathway: L-tryptophan biosynthesis (amino-acid biosynthesis) in Nitrosopumilus oxyclinae.
